RNA processing > mRNA silencing > miRNA pathway > miRNA degradation > unmethylated miRNA exoribonuclease (ATRM2)
Zea mays, MapMan bin assignment (MapMan store resource 537)

Identifier: 16.5.2.3.5
Parent bin: RNA processing > mRNA silencing > miRNA pathway > miRNA degradation

Genes assigned to this bin (1):
- LOC100382828 (uncharacterized LOC100382828)
